L-tyrosine biosynthesis in Aliivibrio wodanis

Class: Amino-acid biosynthesis. Proteins placed by automatic annotation (unreviewed entries).

Sub-pathway: (4-hydroxyphenyl)pyruvate from prephenate (NAD(+) route)
Step 1 of 1: prephenate dehydrogenase (EC 1.3.1.12); chorismate mutase (EC 5.4.99.5). Genes: tyrA (AWOD_I_0532, A0A090IJ81)
  prephenate + NAD(+) = 3-(4-hydroxyphenyl)pyruvate + CO2 + NADH [RHEA:13869]
  chorismate = prephenate [RHEA:13897]
